EMBL GEMs Streptomyces griseoruber NRRL B 1818: Glycine and Serine Metabolism
Organism: Streptomyces griseoruber NRRL B 1818
10 reactions and 18 genes.
The model file names no subsystems; reactions are grouped by the subsystem or pathway that their identifiers have in BiGG, VMH, KEGG or MetaCyc, so a group may be only a fragment of its pathway.

1. D-serine dehydrogenase
   NADP+ + D-Serine <-> 2-Aminomalonate semialdehyde + H+ + NADPH  (cytosol)
   Genes: WP_055638351.1

2. L-serine dehydrogenase, EC 1.1.1.276
   NADP+ + L-Serine <-> 2-Aminomalonate semialdehyde + H+ + NADPH  (cytosol)
   Genes: WP_055633596.1 or WP_055638351.1

3. Glycerate kinase, EC 2.7.1.31
   ATP + (R)-Glycerate -> D-Glycerate 2-phosphate + ADP + H+  (cytosol)
   Genes: WP_055638322.1

4. Phosphoglycerate dehydrogenase, EC 1.1.1.95
   3-Phospho-D-glycerate + NAD+ -> 3-Phosphohydroxypyruvate + H+ + NADH  (cytosol)
   Genes: WP_055635623.1 or WP_055635945.1

5. Phosphoserine transaminase, EC 2.6.1.52
   3-Phosphohydroxypyruvate + L-Glutamate -> 2-Oxoglutarate + O-Phospho-L-serine  (cytosol)
   Genes: WP_055632493.1

6. Phosphoserine phosphatase (L-serine), EC 3.1.3.3
   H2O + O-Phospho-L-serine -> Phosphate + L-Serine  (cytosol)
   Genes: WP_055636411.1 or WP_079062236.1

7. Glycine hydroxymethyltransferase, reversible, EC 2.1.2.1
   L-Serine + 5,6,7,8-Tetrahydrofolate <-> Glycine + H2O + 5,10-Methylenetetrahydrofolate  (cytosol)
   Genes: WP_055635053.1 or WP_055638562.1 or WP_063788867.1

8. Glycine C-acetyltransferase, EC 2.3.1.37
   Acetyl-CoA + Glycine <-> L-2-Amino-3-oxobutanoate + CoA  (cytosol)
   Genes: WP_055632622.1 or WP_063788725.1 or WP_079109067.1

9. L-serine deaminase, EC 4.3.1.19
   L-Serine -> Ammonium + Pyruvate  (cytosol)
   Genes: WP_055633595.1 or WP_055634738.1 or WP_063788748.1

10. L-threonine dehydrogenase, EC 1.1.1.103
   NAD+ + L-Threonine -> L-2-Amino-3-oxobutanoate + H+ + NADH  (cytosol)
   Genes: WP_055632623.1

Genes: WP_055638351.1, WP_055635053.1, WP_055638562.1, WP_063788867.1, WP_055632622.1, WP_063788725.1, WP_079109067.1, WP_055638322.1, WP_055633596.1, WP_055635623.1, WP_055635945.1, WP_055632493.1, WP_055636411.1, WP_079062236.1, WP_055633595.1, WP_055634738.1, WP_063788748.1, WP_055632623.1